Organism: Saccharomyces kudriavzevii IFO 1802. Proteins placed by automatic annotation (unreviewed entries).

Sub-pathway: succinate from succinyl-CoA (ligase route)
Step 1 of 1: succinate--CoA ligase (ADP-forming) (EC 6.2.1.5). Genes: YOR142W (SKUD_183304, J6EDF8)
  succinate + ATP + CoA = succinyl-CoA + ADP + phosphate [RHEA:17661]

Sub-pathway: fumarate from succinate (eukaryal route)
Step 1 of 1: succinate dehydrogenase (EC 1.3.5.1). Genes: YJL045W (SKUD_192003, J6EAI0)
  a quinone + succinate = fumarate + a quinol [RHEA:40523]

Pathway: tricarboxylic acid cycle (carbohydrate metabolism) in Saccharomyces kudriavzevii IFO 1802.
